# Valine, leucine and isoleucine biosynthesis - Sporomusa termitida
KEGG pathway sted00290
Organism: Sporomusa termitida (Prokaryotes > Bacteria > other Bacillota > Sporomusa)
Genes are placed on KEGG's reference pathway by orthology. The organism may not use every step.
Class: Metabolism > Amino acid metabolism

Valine/isoleucine biosynthesis, pyruvate => valine / 2-oxobutanoate => isoleucine (module M00019, complete in this genome)
1) Pyruvate => (S)-2-Acetolactate. (S)-2-Acetolactate + CO2 <=> 2 Pyruvate (R00226, EC 2.2.1.6). Catalysed by acetolactate synthase I/II/III large subunit: ilvG (SPTER_13280), ilvB (SPTER_43190); acetolactate synthase I/III small subunit: ilvH (SPTER_43250).
2) (S)-2-Acetolactate <=> 3-Hydroxy-3-methyl-2-oxobutanoic acid (R05071, EC 1.1.1.86). Catalysed by ketol-acid reductoisomerase: ilvC (SPTER_43240).
3) 3-Hydroxy-3-methyl-2-oxobutanoic acid <=> (R)-2,3-Dihydroxy-3-methylbutanoate. (R)-2,3-Dihydroxy-3-methylbutanoate + NADP+ <=> 3-Hydroxy-3-methyl-2-oxobutanoic acid + NADPH + H+ (R04440, EC 1.1.1.86). Catalysed by ketol-acid reductoisomerase: ilvC.
  Alternative to steps 2-3: (S)-2-Acetolactate => (R)-2,3-Dihydroxy-3-methylbutanoate. (R)-2,3-Dihydroxy-3-methylbutanoate + NADP+ <=> (S)-2-Acetolactate + NADPH + H+ (R04439, EC 1.1.1.86). Catalysed by ketol-acid reductoisomerase: ilvC.
4) (R)-2,3-Dihydroxy-3-methylbutanoate => 3-Methyl-2-oxobutanoic acid. (R)-2,3-Dihydroxy-3-methylbutanoate <=> 3-Methyl-2-oxobutanoic acid + H2O (R04441, EC 4.2.1.9). Catalysed by dihydroxy-acid dehydratase: ilvD_1 (SPTER_02900), ilvD_2 (SPTER_03010), ilvD_3 (SPTER_03020), ilvD_4 (SPTER_06440), ilvD_5 (SPTER_26140), ilvD_6 (SPTER_29300), ilvD_7 (SPTER_29480), ilvD_8 (SPTER_42450).
5) 3-Methyl-2-oxobutanoic acid => L-Valine. L-Valine + 2-Oxoglutarate <=> 3-Methyl-2-oxobutanoic acid + L-Glutamate (R01214, EC 2.6.1.42). Catalysed by branched-chain amino acid aminotransferase: ilvK (SPTER_01140), ilvE_1 (SPTER_13850), ilvE_2 (SPTER_43910).
6) New starting compound: 2-Oxobutanoate => (S)-2-Aceto-2-hydroxybutanoate. Pyruvate + 2-Oxobutanoate <=> (S)-2-Aceto-2-hydroxybutanoate + CO2 (R08648, EC 2.2.1.6). Catalysed by acetolactate synthase I/II/III large subunit: ilvG, ilvB; acetolactate synthase I/III small subunit: ilvH.
7) (S)-2-Aceto-2-hydroxybutanoate <=> (R)-3-Hydroxy-3-methyl-2-oxopentanoate (R05069, EC 1.1.1.86). Catalysed by ketol-acid reductoisomerase: ilvC.
8) (R)-3-Hydroxy-3-methyl-2-oxopentanoate <=> (R)-2,3-Dihydroxy-3-methylpentanoate. (R)-2,3-Dihydroxy-3-methylpentanoate + NADP+ <=> (R)-3-Hydroxy-3-methyl-2-oxopentanoate + NADPH + H+ (R05068, EC 1.1.1.86). Catalysed by ketol-acid reductoisomerase: ilvC.
9) (R)-2,3-Dihydroxy-3-methylpentanoate => (S)-3-Methyl-2-oxopentanoic acid. (R)-2,3-Dihydroxy-3-methylpentanoate <=> (S)-3-Methyl-2-oxopentanoic acid + H2O (R05070, EC 4.2.1.9). Catalysed by dihydroxy-acid dehydratase: ilvD_1, ilvD_2, ilvD_3, ilvD_4, ilvD_5, ilvD_6, ilvD_7, ilvD_8.
10) (S)-3-Methyl-2-oxopentanoic acid => L-Isoleucine. L-Isoleucine + 2-Oxoglutarate <=> (S)-3-Methyl-2-oxopentanoic acid + L-Glutamate (R02199, EC 2.6.1.42). Catalysed by branched-chain amino acid aminotransferase: ilvK, ilvE_1, ilvE_2.

Leucine biosynthesis, 2-oxoisovalerate => 2-oxoisocaproate (module M00432, complete in this genome)
1) 3-Methyl-2-oxobutanoic acid + Acetyl-CoA => alpha-Isopropylmalate. alpha-Isopropylmalate + CoA <=> Acetyl-CoA + 3-Methyl-2-oxobutanoic acid + H2O (R01213, EC 2.3.3.13). Catalysed by 2-isopropylmalate synthase: leuA_5 (SPTER_43230).
2) alpha-Isopropylmalate <=> (2R,3S)-3-Isopropylmalate. alpha-Isopropylmalate <=> 2-Isopropylmaleate + H2O (R03968, EC 4.2.1.33). Catalysed by 3-isopropylmalate/(R)-2-methylmalate dehydratase large subunit: leuC (SPTER_39140), dmdA (SPTER_43220); 3-isopropylmalate/(R)-2-methylmalate dehydratase small subunit: dmdB_1 (SPTER_39130), dmdB_2 (SPTER_43210). Then: (2R,3S)-3-Isopropylmalate <=> 2-Isopropylmaleate + H2O (R04001, EC 4.2.1.33). Catalysed by 3-isopropylmalate/(R)-2-methylmalate dehydratase large subunit: leuC, dmdA; 3-isopropylmalate/(R)-2-methylmalate dehydratase small subunit: dmdB_1, dmdB_2.
3) (2R,3S)-3-Isopropylmalate => 4-Methyl-2-oxopentanoate. (2R,3S)-3-Isopropylmalate + NAD+ <=> (2S)-2-Isopropyl-3-oxosuccinate + NADH + H+ (R04426, EC 1.1.1.85). Catalysed by 3-isopropylmalate dehydrogenase: leuB (SPTER_43200). Then: 4-Methyl-2-oxopentanoate + CO2 <=> (2S)-2-Isopropyl-3-oxosuccinate (R01652). Non-enzymatic.

Isoleucine biosynthesis, pyruvate => 2-oxobutanoate (module M00535, partly present)
1) Pyruvate => (R)-2-Methylmalate. Reaction R07399. No gene is listed for this step.
2) (R)-2-Methylmalate => 2-Methylmaleate. (R)-2-Methylmalate <=> 2-Methylmaleate + H2O (R03896, EC 4.2.1.35). Catalysed by 3-isopropylmalate/(R)-2-methylmalate dehydratase large subunit: leuC, dmdA; 3-isopropylmalate/(R)-2-methylmalate dehydratase small subunit: dmdB_1, dmdB_2.
3) 2-Methylmaleate => D-erythro-3-Methylmalate. 2-Methylmaleate + H2O <=> D-erythro-3-Methylmalate (R03898, EC 4.2.1.35). Catalysed by 3-isopropylmalate/(R)-2-methylmalate dehydratase large subunit: leuC, dmdA; 3-isopropylmalate/(R)-2-methylmalate dehydratase small subunit: dmdB_1, dmdB_2.
4) D-erythro-3-Methylmalate => 2-Oxobutanoate. 2-Oxobutanoate + CO2 + NADH + H+ <=> D-erythro-3-Methylmalate + NAD+ (R00994, EC 1.1.1.85). Catalysed by 3-isopropylmalate dehydrogenase: leuB.

Further reactions
  L-Threonine => 2-Oxobutanoate. L-Threonine <=> 2-Oxobutanoate + Ammonia (R00996, EC 4.3.1.19). Catalysed by threonine dehydratase: tdcB_1 (SPTER_47710), tdcB_2 (SPTER_49440).
  3-Methyl-2-oxobutanoic acid => L-Valine. L-Valine + H2O + NAD+ <=> 3-Methyl-2-oxobutanoic acid + Ammonia + NADH + H+ (R01434, EC 1.4.1.9). Catalysed by leucine dehydrogenase: ldh_2 (SPTER_36870).
  (S)-3-Methyl-2-oxopentanoic acid => L-Isoleucine. L-Isoleucine + NAD+ + H2O <=> (S)-3-Methyl-2-oxopentanoic acid + Ammonia + NADH + H+ (R02196, EC 1.4.1.9). Catalysed by leucine dehydrogenase: ldh_2.
  L-Leucine <=> 4-Methyl-2-oxopentanoate. L-Leucine + H2O + NAD+ <=> 4-Methyl-2-oxopentanoate + Ammonia + NADH + H+ (R01088, EC 1.4.1.9). Catalysed by leucine dehydrogenase: ldh_2.
  L-Leucine <=> 4-Methyl-2-oxopentanoate. L-Leucine + 2-Oxoglutarate <=> 4-Methyl-2-oxopentanoate + L-Glutamate (R01090, EC 2.6.1.42). Catalysed by branched-chain amino acid aminotransferase: ilvK, ilvE_1, ilvE_2.

Modules complete in this genome
  Valine/isoleucine biosynthesis, pyruvate => valine / 2-oxobutanoate => isoleucine (M00019)
  Isoleucine biosynthesis, threonine => 2-oxobutanoate => isoleucine (M00570)
  Leucine biosynthesis, 2-oxoisovalerate => 2-oxoisocaproate (M00432)
